Organism: Alternaria arborescens. Proteins placed by automatic annotation (unreviewed entries).

Sub-pathway: chorismate from D-erythrose 4-phosphate and phosphoenolpyruvate
Step 1 of 7: 3-deoxy-7-phosphoheptulonate synthase (EC 2.5.1.54). Genes: AA0113_g3347 (A0A4Q4SHS2)
  D-erythrose 4-phosphate + phosphoenolpyruvate + H2O = 7-phospho-2-dehydro-3-deoxy-D-arabino-heptonate + phosphate [RHEA:14717]
Step 6 of 7: 3-phosphoshikimate 1-carboxyvinyltransferase (EC 2.5.1.19); 3-dehydroquinate synthase (EC 4.2.3.4); 3-dehydroquinate dehydratase (EC 4.2.1.10); shikimate dehydrogenase (NADP(+)) (EC 1.1.1.25); shikimate kinase (EC 2.7.1.71). Genes: AA0113_g650 (A0A4Q4SRV7)
  3-phosphoshikimate + phosphoenolpyruvate = 5-O-(1-carboxyvinyl)-3-phosphoshikimate + phosphate [RHEA:21256]
  7-phospho-2-dehydro-3-deoxy-D-arabino-heptonate = 3-dehydroquinate + phosphate [RHEA:21968]
  3-dehydroquinate = 3-dehydroshikimate + H2O [RHEA:21096]
  shikimate + NADP(+) = 3-dehydroshikimate + NADPH + H(+) [RHEA:17737]
  shikimate + ATP = 3-phosphoshikimate + ADP + H(+) [RHEA:13121]
Step 7 of 7: chorismate synthase (EC 4.2.3.5). Genes: AA0113_g8909 (A0A4Q4RFJ7)
  5-O-(1-carboxyvinyl)-3-phosphoshikimate = chorismate + phosphate [RHEA:21020]

Pathway: chorismate biosynthesis (metabolic intermediate biosynthesis) in Alternaria arborescens.
